Streptomycin biosynthesis in Candidatus Methanomethylophilus alvus / Methanoculleus sp. CAG:1088 (metagenomic species pangenome msp_1018)
Subsystem of Gut microbiome atlas model msp_1018, a genome-scale metabolic model of Candidatus Methanomethylophilus alvus / Methanoculleus sp. CAG:1088 (metagenomic species pangenome msp_1018). It holds 7 reactions.
The model file names no subsystems; reactions are grouped by the subsystem or pathway that their identifiers have in BiGG, VMH, KEGG or MetaCyc, so a group may be only a fragment of its pathway.

reaction | equation | compartment | EC | gene rule | PMID
ATP:D-glucose 6-phosphotransferase | ATP + D-Glucose -> ADP + D-glucose-6-phosphate | cytosol | 2.7.1.1, 2.7.1.2 | - | -
1D-myo-inositol-3-phosphate lyase (isomerizing) | D-glucose-6-phosphate <-> Inositol 3-phosphate | cytosol | 5.5.1.4 | - | -
1D-myo-Inositol 3-phosphate phosphahydrolase | H2O + Inositol 3-phosphate -> Phosphate + H+ + L-Inositol | cytosol | 3.1.3.25 | - | -
dTTP:alpha-D-glucose-1-phosphate thymidylyltransferase | Glucose-1-phosphate + TTP <-> PPi + dTDPglucose | cytosol | 2.7.7.24, 2.7.7.33 | - | -
dTDPglucose 4,6-hydro-lyase | dTDPglucose -> H2O + dTDP-4-oxo-6-deoxy-D-glucose | cytosol | 4.2.1.46 | - | -
dTDP-4-dehydro-6-deoxy-D-glucose 3,5-epimerase | dTDP-4-oxo-6-deoxy-D-glucose <-> dTDP-4-oxo-L-rhamnose | cytosol | 5.1.3.13 | - | -
dTDP-6-deoxy-L-mannose:NADP+ 4-oxidoreductase | NADPH + H+ + dTDP-4-oxo-L-rhamnose -> NADP + dTDP-rhamnose | cytosol | 1.1.1.133 | - | -